Glycerophospholipid metabolism - Amycolatopsis cynarae
KEGG pathway acyn00564
Organism: Amycolatopsis cynarae (Prokaryotes > Bacteria > Actinomycetota > Amycolatopsis)
The steps and any description are KEGG's general ones. This genome's genes are matched to them by orthology.
Only part of this genome's gene assignments is listed here.
Class: Metabolism > Lipid metabolism

Reactions
CDP-diacylglycerol => Phosphatidylserine. CDP-diacylglycerol + L-Serine <=> CMP + Phosphatidylserine (R01800, EC 2.7.8.8). Catalysed by CDP-diacylglycerol---serine O-phosphatidyltransferase: pssA (ORV05_00005).
Phosphatidylcholine => Choline phosphate + 1,2-Diacyl-sn-glycerol. Phosphatidylcholine + H2O <=> 1,2-Diacyl-sn-glycerol + Choline phosphate (R01312, EC 3.1.4.3). Catalysed by phospholipase C: ORV05_19545.
Phosphatidylethanolamine => Ethanolamine phosphate + 1,2-Diacyl-sn-glycerol. Phosphatidylethanolamine + H2O <=> 1,2-Diacyl-sn-glycerol + Ethanolamine phosphate (R02052, EC 3.1.4.3). Catalysed by phospholipase C: ORV05_19545.
CDP-diacylglycerol => Phosphatidylglycerophosphate. CDP-diacylglycerol + sn-Glycerol 3-phosphate <=> CMP + Phosphatidylglycerophosphate (R01801, EC 2.7.8.5). Catalysed by CDP-diacylglycerol---glycerol-3-phosphate 3-phosphatidyltransferase: pgsA (ORV05_22110).
Phosphatidylglycerol => 1,2-Diacyl-sn-glycerol + 1,2-Diacyl-sn-glycerol. Phosphatidylglycerol + H2O <=> 1,2-Diacyl-sn-glycerol + sn-Glycerol 3-phosphate (R02027, EC 3.1.4.3). Catalysed by phospholipase C: ORV05_19545.

Modules complete in this genome
Phosphatidylethanolamine (PE) biosynthesis, PA => PS => PE (M00093)
